LPS lipid A biosynthesis in Gemmobacter lutimaris

Class: Bacterial outer membrane biogenesis. Proteins placed by automatic annotation (unreviewed entries).

Member: glucosamine-1-phosphate N-acetyltransferase (EC 2.3.1.157); UDP-N-acetylglucosamine diphosphorylase (EC 2.7.7.23). Genes: glmU (D2N39_03090, A0A398C3S8)
  alpha-D-glucosamine 1-phosphate + acetyl-CoA = N-acetyl-alpha-D-glucosamine 1-phosphate + CoA + H(+) [RHEA:13725]
  N-acetyl-alpha-D-glucosamine 1-phosphate + UTP + H(+) = UDP-N-acetyl-alpha-D-glucosamine + diphosphate [RHEA:13509]
